Menaquinone biosynthesis in Chromohalobacter salexigens DSM 3043

Genome GCF_000055785.1 (Gammaproteobacteria); 5 of 12 orthologous groups present.

- MenH, 2-succinyl-6-hydroxy-2,4-cyclohexadiene-1-carboxylate synthase (COG0596; EC 4.2.99.20): CSAL_RS00535 (WP_011505415.1, 328 aa), CSAL_RS00705 (WP_011505449.1, 284 aa), CSAL_RS00895 (WP_011505488.1, 323 aa), CSAL_RS01515 (WP_011505611.1, 389 aa), CSAL_RS01640 (WP_011505635.1, 237 aa), CSAL_RS03905 (WP_244846484.1, 308 aa), CSAL_RS04860 (WP_011506249.1, 297 aa), CSAL_RS05930 (WP_011506467.1, 251 aa), CSAL_RS09830 (WP_244846330.1, 256 aa), CSAL_RS12295 (WP_011507716.1, 287 aa), CSAL_RS12530 (WP_011507763.1, 289 aa), CSAL_RS14050 (WP_011508068.1, 293 aa)
- MenE/FadK, O-succinylbenzoic acid-CoA ligase (COG0318; EC 6.2.1.26): CSAL_RS01430 (WP_244846453.1, 597 aa), CSAL_RS07450 (WP_011506767.1, 563 aa), CSAL_RS12785 (WP_011507816.1, 522 aa)
- FadM, 1,4-dihydroxy-2-naphthoyl-CoA hydrolase (COG0824; EC 3.1.2.28): CSAL_RS09390 (WP_011507147.1, 131 aa), CSAL_RS15360 (WP_011508328.1, 136 aa), CSAL_RS16075 (WP_011508462.1, 161 aa)
- Add, 6-amino-6-deoxyfutalosine deaminase (COG1816; EC 3.5.4.40): CSAL_RS10075 (WP_043559406.1, 334 aa)
- MtnN, Futalosine hydrolase (COG0775; EC 3.2.2.26): CSAL_RS10430 (WP_011507347.1, 235 aa)
Not found in this genome: MenF (COG1169), MenD (COG1165), MenC (COG1441), MenB (COG0447), MenA (COG1575), MqnA (COG1427), MqnD (COG2107)
